Ethanolamine degradation in Pseudomonas brassicae

Class: Amine and polyamine degradation. Proteins placed by automatic annotation (unreviewed entries).

Member: ethanolamine ammonia-lyase (EC 4.3.1.7). Genes: eutC (G3436_06605, A0A6B3NK65)
  ethanolamine = acetaldehyde + NH4(+) [RHEA:15313]
